Guanine degradation in Ciconia maguari

Class: Purine metabolism. Proteins placed by automatic annotation (unreviewed entries).

Sub-pathway: xanthine from guanine
Step 1 of 1: guanine deaminase (EC 3.5.4.3). Genes: Gda (CICMAG_R04242, A0A7L0ABW4)
  guanine + H2O + H(+) = xanthine + NH4(+) [RHEA:14665]
